Organism: Nocardiopsis sinuspersici. Proteins placed by automatic annotation (unreviewed entries).

Sub-pathway: FAD from FMN
Step 1 of 1: FAD synthase (EC 2.7.7.2); riboflavin kinase (EC 2.7.1.26). Genes: NOSIN_16280 (A0A1V3C3F8)
  FMN + ATP + H(+) = FAD + diphosphate [RHEA:17237]
  riboflavin + ATP = FMN + ADP + H(+) [RHEA:14357]

Pathway: FAD biosynthesis (cofactor biosynthesis) in Nocardiopsis sinuspersici.
